Organism: Daucus carota
Source: PlantRegMap
Method: promoter scan with the factor's binding motif, no further support

Genes with the motif in their promoter (300):
DCAR_000267, DCAR_000480, DCAR_000544, DCAR_000558, DCAR_000697, DCAR_000823, DCAR_000916, DCAR_001055, DCAR_001089, DCAR_001208, DCAR_001318, DCAR_001336, DCAR_001434, DCAR_001463, DCAR_001617, DCAR_001785, DCAR_001870, DCAR_002105, DCAR_002106, DCAR_002131, DCAR_002174, DCAR_002415, DCAR_002593, DCAR_002630, DCAR_002735,
DCAR_002901, DCAR_002956, DCAR_002965, DCAR_003360, DCAR_003496, DCAR_003544, DCAR_003643, DCAR_003725, DCAR_003736, DCAR_003755, DCAR_003968, DCAR_003992, DCAR_004159, DCAR_004386, DCAR_004563, DCAR_004800, DCAR_005457, DCAR_005564, DCAR_005649, DCAR_005844, DCAR_005920, DCAR_005957, DCAR_006075, DCAR_006293, DCAR_006327,
DCAR_006536, DCAR_006654, DCAR_006667, DCAR_006796, DCAR_006807, DCAR_006817, DCAR_006830, DCAR_006945, DCAR_007242, DCAR_007244, DCAR_007264, DCAR_007530, DCAR_007700, DCAR_007704, DCAR_007714, DCAR_007757, DCAR_007963, DCAR_008011, DCAR_008132, DCAR_008137, DCAR_008150, DCAR_008159, DCAR_008222, DCAR_008299, DCAR_008553,
DCAR_008671, DCAR_008816, DCAR_008844, DCAR_008854, DCAR_009150, DCAR_009383, DCAR_009479, DCAR_009481, DCAR_009605, DCAR_009655, DCAR_009757, DCAR_009806, DCAR_009814, DCAR_010011, DCAR_010027, DCAR_010045, DCAR_010051, DCAR_010107, DCAR_010492, DCAR_010862, DCAR_010948, DCAR_011113, DCAR_011288, DCAR_011511, DCAR_011557,
DCAR_011723, DCAR_011979, DCAR_012014, DCAR_012078, DCAR_012111, DCAR_012164, DCAR_012176, DCAR_012216, DCAR_012219, DCAR_012240, DCAR_012414, DCAR_012590, DCAR_012639, DCAR_012812, DCAR_012980, DCAR_013082, DCAR_013140, DCAR_013395, DCAR_013433, DCAR_013477, DCAR_013699, DCAR_013767, DCAR_013837, DCAR_013843, DCAR_013866,
DCAR_013880, DCAR_013955, DCAR_014026, DCAR_014032, DCAR_014042, DCAR_014129, DCAR_014140, DCAR_014347, DCAR_014708, DCAR_014719, DCAR_014794, DCAR_014976, DCAR_014986, DCAR_014989, DCAR_015023, DCAR_015296, DCAR_015449, DCAR_015571, DCAR_015675, DCAR_016149, DCAR_016232, DCAR_016317, DCAR_016710, DCAR_016921, DCAR_017114,
DCAR_017288, DCAR_017394, DCAR_017621, DCAR_017697, DCAR_017870, DCAR_017879, DCAR_017906, DCAR_018003, DCAR_018033, DCAR_018038, DCAR_018105, DCAR_018256, DCAR_018319, DCAR_018429, DCAR_018597, DCAR_018602, DCAR_018665, DCAR_018672, DCAR_019137, DCAR_019141, DCAR_019204, DCAR_019266, DCAR_019583, DCAR_019634, DCAR_019654,
DCAR_019681, DCAR_019808, DCAR_019900, DCAR_020112, DCAR_020147, DCAR_020179, DCAR_020210, DCAR_020255, DCAR_020318, DCAR_020331, DCAR_020412, DCAR_020515, DCAR_020601, DCAR_020633, DCAR_020788, DCAR_020829, DCAR_020833, DCAR_020855, DCAR_020929, DCAR_020965, DCAR_021085, DCAR_021325, DCAR_021683, DCAR_021763, DCAR_021897,
DCAR_022179, DCAR_022180, DCAR_022235, DCAR_022372, DCAR_022474, DCAR_022482, DCAR_022675, DCAR_022762, DCAR_022817, DCAR_022909, DCAR_023190, DCAR_023241, DCAR_023248, DCAR_023371, DCAR_023762, DCAR_023815, DCAR_023955, DCAR_023995, DCAR_024097, DCAR_024100, DCAR_024239, DCAR_024242, DCAR_024283, DCAR_024452, DCAR_024716,
DCAR_024751, DCAR_025064, DCAR_025175, DCAR_025282, DCAR_025368, DCAR_025435, DCAR_025465, DCAR_025550, DCAR_025859, DCAR_025873, DCAR_026002, DCAR_026253, DCAR_026294, DCAR_026487, DCAR_026700, DCAR_026959, DCAR_027047, DCAR_027088, DCAR_027169, DCAR_027351, DCAR_027364, DCAR_027450, DCAR_027524, DCAR_027528, DCAR_027774,
DCAR_027835, DCAR_027925, DCAR_027980, DCAR_028025, DCAR_028043, DCAR_028155, DCAR_028248, DCAR_028371, DCAR_028386, DCAR_028520, DCAR_028521, DCAR_028555, DCAR_028776, DCAR_028918, DCAR_028991, DCAR_028995, DCAR_029140, DCAR_029232, DCAR_029305, DCAR_029307, DCAR_029517, DCAR_029803, DCAR_029870, DCAR_029912, DCAR_029964,
DCAR_030140, DCAR_030145, DCAR_030389, DCAR_030399, DCAR_030415, DCAR_030468, DCAR_030572, DCAR_030633, DCAR_030665, DCAR_030723, DCAR_031216, DCAR_031223, DCAR_031224, DCAR_031381, DCAR_031401, DCAR_031486, DCAR_031765, DCAR_031840, DCAR_032003, DCAR_032385, DCAR_032432, DCAR_032490, DCAR_032498, DCAR_032499, DCAR_032500

Regulon: DCAR_001079 targets
